# External stimuli response > virus > tobamovirus multiplication

Organism: Aquilegia oxysepala
Source: MapMan bin assignment (PLAZA 5.0)

External stimuli response > virus > tobamovirus multiplication > replication host factor (TOM1) (3):
Aqoxy3G04218 Aqoxy6G00775 Aqoxy1G03272

External stimuli response > virus > tobamovirus multiplication > replication host factor (TOM2A) (1):
Aqoxy3G02496

External stimuli response > virus > tobamovirus multiplication > replication host factor (TOM2B) (1):
Aqoxy3G02480

External stimuli response > virus > tobamovirus multiplication > small GTPase (ARL8) (3):
Aqoxy6G02604, Aqoxy3G00034, Aqoxy3G00461

Identifier: 26.11.2
Parent bin: External stimuli response > virus
Child terms with annotated genes: External stimuli response > virus > tobamovirus multiplication > replication host factor (TOM1) (3); External stimuli response > virus > tobamovirus multiplication > replication host factor (TOM2A) (1); External stimuli response > virus > tobamovirus multiplication > replication host factor (TOM2B) (1); External stimuli response > virus > tobamovirus multiplication > small GTPase (ARL8) (3)
